One subsystem of EMBL GEMs Chryseobacterium aquaticum KCTC 12483, a genome-scale metabolic model of Chryseobacterium aquaticum KCTC 12483: 3 reactions and 1 gene.
The model file names no subsystems; reactions are grouped by the subsystem or pathway that their identifiers have in BiGG, VMH, KEGG or MetaCyc, so a group may be only a fragment of its pathway.

1. Mevalonate kinase  atp, EC 2.7.1.36
   ATP + R Mevalonate -> ADP + H+ + R 5 Phosphomevalonate  (cytosol)

2. Phosphomevalonate kinase, EC 2.7.4.2
   ATP + R 5 Phosphomevalonate -> ADP + R 5 Diphosphomevalonate  (cytosol)

3. Diphosphomevalonate decarboxylase, EC 4.1.1.33
   ATP + R 5 Diphosphomevalonate -> ADP + CO2 + Isopentenyl diphosphate + Phosphate  (cytosol)
   Genes: WP_056017097.1

Subsystem: Sterol Biosynthesis